Methylglyoxal degradation in Alishewanella aestuarii B11

Class: Secondary metabolite metabolism. Proteins placed by automatic annotation (unreviewed entries).

Sub-pathway: (R)-lactate from methylglyoxal
Step 1 of 2: lactoylglutathione lyase (EC 4.4.1.5). Genes: AEST_15320 (J1QJ82)
  (R)-S-lactoylglutathione = methylglyoxal + glutathione [RHEA:19069]
Step 2 of 2: hydroxyacylglutathione hydrolase (EC 3.1.2.6). Genes: gloB (AEST_10660, J2IGU5)
  an S-(2-hydroxyacyl)glutathione + H2O = a 2-hydroxy carboxylate + glutathione + H(+) [RHEA:21864]
